KDO(2)-lipid A biosynthesis in Burkholderia puraquae

Class: Glycolipid biosynthesis. Proteins placed by automatic annotation (unreviewed entries).

Other members. Genes: acpP (B7G54_15315, A0A1X1PHS7)
